A KEGG organism pathway
Organism: Xenia sp. Carnegie-2017 (soft corals) (Eukaryotes > Animals > other Eumetazoa > Cnidarians)
Derived from the reference map by orthology, which does not show that the pathway is active here.
Only part of this genome's gene assignments is listed here.

## Interactions and regulation (reference wiring, genes placed by orthology)
- 124445256 [PEX1] is linked to 124442803 [PEX6] (relation type not given).
- 124444610 [PEX13] is linked to 124448781 [PEX14] (relation type not given).
- 124444746 [PEX5] is linked to 124448781 [PEX14] (relation type not given).

## Genes
- 124433420: isocitrate dehydrogenase [NADP]-like [K00031; EC 1.1.1.42]
- 124453108: LOW QUALITY PROTEIN: isocitrate dehydrogenase [NADP] cytoplasmic-like [K00031; EC 1.1.1.42]
- 124443144: xanthine dehydrogenase/oxidase-like isoform X1 [K00106; EC 1.17.1.4, 1.17.3.2]
- 124434946: peroxisomal acyl-coenzyme A oxidase 3-like [K00232; EC 1.3.3.6]
- 124438918: peroxisomal acyl-coenzyme A oxidase 1-like isoform X1 [K00232; EC 1.3.3.6]
- 124452833: acyl-coenzyme A oxidase 3, peroxisomal-like [K00232; EC 1.3.3.6]
- 124433497: D-amino-acid oxidase [K00273; EC 1.4.3.3]
- 124434131: sarcosine oxidase / L-pipecolate oxidase [K00306; EC 1.5.3.1, 1.5.3.7]
- 124439005: carnitine O-acetyltransferase [K00624; EC 2.3.1.7]
- 124442187: glyceronephosphate O-acyltransferase [K00649; EC 2.3.1.42]
- 124448630: alkyldihydroxyacetonephosphate synthase [K00803; EC 2.5.1.26]
- 124441699: serine--pyruvate aminotransferase-like [K00830; EC 2.6.1.44, 2.6.1.45, 2.6.1.51]
- 124452991: mevalonate kinase-like isoform X1 [K00869; EC 2.7.1.36]
- 124442233: malonyl-CoA decarboxylase [K01578; EC 4.1.1.9]
- 124447406: hydroxymethylglutaryl-CoA lyase [K01640; EC 4.1.3.4]
- 124459529: alpha-methylacyl-CoA racemase [K01796; EC 5.1.99.4]
- 124433334: long-chain-fatty-acid--CoA ligase 5-like [K01897; EC 6.2.1.3]
- 124447764: long-chain-fatty-acid--CoA ligase 1-like [K01897; EC 6.2.1.3]
- 124454815: NAD+ diphosphatase [K03426; EC 3.6.1.22]
- 124439283: catalase-like [K03781; EC 1.11.1.6]
- 124441588: superoxide dismutase, Fe-Mn family [K04564; EC 1.15.1.1]
- 124441962: superoxide dismutase [Cu-Zn]-like [K04565; EC 1.15.1.1]
- 124439909: ATP-binding cassette, subfamily D (ALD), member 3 [K05677; EC 7.6.2.4]
- 124441348: lysosomal cobalamin transporter ABCD4-like [K05678; EC 7.6.2.8]
- 124440835: carnitine O-octanoyltransferase [K05940; EC 2.3.1.137]
- 124443907: peroxin-2 [K06664; EC 2.3.2.27, 2.3.2.36]
- 124437194: sterol carrier protein 2 [K08764; EC 2.3.1.176]
- 124436881: dehydrogenase/reductase SDR family member 4 [K11147; EC 1.1.-.-]
- 124452930: peroxiredoxin 5 [K11187; EC 1.11.1.24]
- 124442981: peroxisomal (S)-2-hydroxy-acid oxidase GLO5-like [K11517; EC 1.1.3.15]
- 124442982: peroxisomal (S)-2-hydroxy-acid oxidase GLO5-like [K11517; EC 1.1.3.15]
- 124442983: peroxisomal (S)-2-hydroxy-acid oxidase GLO5-like [K11517; EC 1.1.3.15]
- 124434950: (3R)-3-hydroxyacyl-CoA dehydrogenase / 3a,7a,12a-trihydroxy-5b-cholest-24-enoyl-CoA hydratase / enoyl-CoA hydratase 2 [K12405; EC 1.1.1.-, 4.2.1.107, 4.2.1.119]
- 124435458: Delta3,5-Delta2,4-dienoyl-CoA isomerase [K12663; EC 5.3.3.21]
- 124442859: phosphomevalonate kinase-like [K13273; EC 2.7.4.2]
- 124434083: peroxiredoxin 1 [K13279; EC 1.11.1.24]
- 124438222: peroxisomal biogenesis factor 3-like [K13336]
- 124445649: peroxin-19 [K13337]
- 124445256: peroxisome biogenesis factor 1-like [K13338; EC 3.6.4.-]
- 124442803: LOW QUALITY PROTEIN: peroxisome assembly factor 2-like [K13339; EC 3.6.4.-]
- 124444746: peroxisomal targeting signal 1 receptor-like isoform X1 [K13342]
- 124448781: peroxisomal membrane protein PEX14-like isoform X1 [K13343]
- 124444610: peroxin-13 [K13344]
- 124453713: peroxin-12 [K13345]
- 124441343: PXMP2/4 family protein 4-like [K13348]
- 124457781: peroxin-11B [K13352]
- 124438676: solute carrier family 25 (peroxisomal adenine nucleotide transporter), member 17 [K13354]
- 124438106: acyl-coenzyme A diphosphatase NUDT19, mitochondrial [K13355; EC 3.6.1.77]
- 124457481: alcohol-forming fatty acyl-CoA reductase [K13356; EC 1.2.1.84]

Name of this pathway: Peroxisome - Xenia sp. Carnegie-2017 (soft corals)
KEGG pathway xen04146
Class: Cellular Processes > Transport and catabolism
